DNA replication in Alcaligenes pakistanensis

Class: Genetic information processing. Proteins placed by automatic annotation (unreviewed entries).

Member: ribonucleoside-diphosphate reductase (EC 1.17.4.1). Genes: nrdA (GCM10010096_14730, A0A8H9M4B3)
  a 2'-deoxyribonucleoside 5'-diphosphate + [thioredoxin]-disulfide + H2O = a ribonucleoside 5'-diphosphate + [thioredoxin]-dithiol [RHEA:23252]
Other members. Genes: nrdB (GCM10010096_14740, A0A8H9IKM6)
